methylsalicylate degradation

Organism: Arabidopsis lyrata
Source: AlyrataCyc enzyme list, placed on PMN pathways by enzyme name (computationally predicted pathway/genome database)

Identifier: PWY18C3-24
Pathway class: Metabolic Clusters; Phenylpropanoid Derivative Degradation
Linked pathways: methylsalicylate -> methylsalicylate biosynthesis
Expected taxonomic range: Magnoliopsida
Expected taxonomic range: Magnoliopsida
References: PMID 2088175, 11459065, 7858199, 17746925, 9489012, 12297650, 18631626, 8758979, 8624439, 17108957, 15337097, 17834449, 12837250, 22785561, 22699612, 19820324, 21535470, 25584724, 27303403, 20687805, 19131332, 17916738, 14673096, 12223676, 15668381, 20621100

Summary (from the reference record of this pathway):
The conversion of methylsalicylate to salicylate is part of the systemic acquired resistance (SAR) in plants. Plant defense is based on the interaction between pathogen and host on the molecular level, often referred to as gene-for-gene interaction [PMID 2088175] which elicits a response such as ion flux changes, increased production of reactive oxygen species (ROS) or the release/production of salicylate, nitric oxide and increased expression of pathogen related (PR) genes [PMID 11459065]. The hydroxybenzoate salicylate has been recognized as a stress hormone that functions as a signal in the SAR pathway in plants [PMID 7858199]. It has been proposed to be involved in the activation of plant defensive actions at both the infection as well as distal, uninfected sites, hence acting systemically. Plants attacked by pathogens often accumulate high amounts of salicylate [PMID 17746925]. Salicylate can be metabolized in plants in various ways and may occur as a methylated [PMID 9489012] (see methylsalicylate biosynthesis) or glucose conjugated compound [PMID 12297650] (compare also with phenylpropanoid volatiles glycoconjugation (tomato)). The expression of pathogen related (PR) genes in tobacco when infected with the tobacco mosaic virus (TMV) is similar to PR gene expressions after treatment with exogenous salicylate [PMID 18631626]. At the same time levels of methylsalicylate rise up in response to pathogen invasion. Aside from pathogen infections systemic acquired resistance (SAR) has been reported to be induced by a number of chemicals such as the above mentioned salicylate but also the synthetic compound acibenzolar-S-methyl [PMID 8758979] and at least for local resistance 2,2,2,2'-tetra-fluoroacetophenone [PMID 20687805, 19131332]. The former is widely used in agriculture because of its low toxicological impact on plants compared to commercially used pesticides [PMID 8624439]. The plant immune system is fine-tuned to attacks of pathogens and may respond directly or indirectly in various ways, for instance in form of a hypersensitive response (HR) [PMID 17108957]. There are still many open questions regarding the SAR immune response in plants but a clearer picture of the process has been obtained over the last years (reviewed in [PMID 7858199]). Although salicylate has been reported to be involved in many developmental processes in plants including thermogenesis [PMID 17834449] and stresses of biotic or abiotic nature the main focus of research was upon its role in plant immune responses and respective signaling pathways. The mechanism through which salicylate operates in the SAR immune response appears to be via methylsalicylate, which functions as a mobile signal in the phloem [PMID 17916738] and is re-converted to salicylate at the target issues by the action of the methylsalicylate esterase. The released salicylate then initiates the SAR response and induces the expression of NPR genes [PMID 15337097]. The latter, particularly NPR1 might be induced via redox changes [PMID 12837250] and has also been shown to interact with other NPR genes [PMID 22785561, 22699612]. However, not all immune responses in plants are upregulated in the same way. Some defense related pathways are responsive to salicylate but independent of NPR1 [PMID 19820324, 21535470]. Consequently, salicylate may not act as an receptor in the traditional sense but through many targets in various developmental processes related to biochemistry, physiology and pathology in plants and animals ([PMID 14673096, 25584724] and summarized in [PMID 27303403]). The purified methylsalicylate esterase from Nicotiana tabacum (SABP2) [PMID 12223676] was studied with respect to local and systemic resistance against the tobacco mosaic virus (TMV) [PMID 14673096]. Biochemical and structural research of the protein revealed the high affinity towards salicylate which allows the regulation of the enzyme at distal, unaffected tissues. The catalytic triad characteristic for the α/β hydrolase superfamily (Ser-81, His-238, and Asp-210) was present in SABP2 with Ser-81 being determined as essential for esterase activity [PMID 15668381]. The SABP2 encoded protein was shown to also catalyze the conversion of acibenzolar-S-methyl to acibenzolar. Interestingly, SABP2 silenced plants treated with acibenzolar-S-methyl (ASM) were unable to induce the expression of pathogenesis related (PR) genes, especially PR-1 whereas the same plants treated with the esterase product, i.e. acibenzolar elicit a SAR response. This indicates that the SABP2 encoded methylsalicylate esterase does not act as receptor in the SAR immune response but rather as a biochemical mediator in the SAR signaling pathway [PMID 20621100]. In contrast to tobacco which has very low concentrations of salicylate in non-induced tissues, potato (Solanum tuberosum) contains naturally rather high amounts of salicylate. Nevertheless, the methylsalicyl esterase (MES1) characterized from potato exhibited not only comparable biochemical properties but also, via its catalyzed reaction to form salicylate from methylsalicylate, elicited corresponding immune responses in this plant. In general, silencing of MES1 in Solanum tuberosum resulted in a different SAR, increased the level of methylsalicylate at induced leaves under concurrent decreased levels of salicylate at distal, untreated tissues and diminished the expression of pathogen-related (PR) genes, e.g. PR-1 [PMID 20687805].

Reaction steps:
1. methylsalicylate + H2O => H+ + salicylate + methanol (EC 3.1.1.1; RXNQT-4366)
   enzyme: methylsalicylate esterase, encoded by AL7G13930, AL6G12260, AL6G43620, AL4G13540, AL4G13550, AL4G13560, AL4G13590, AL4G13570, AL7G13920
2. acibenzolar-S-methyl + H2O => acibenzolar + methanol (EC 3.1.1.1; RXN18C3-61)
   no enzyme is linked to this step in the database

Genes (9): AL7G13930, AL6G12260, AL6G43620, AL4G13540, AL4G13550, AL4G13560, AL4G13590, AL4G13570, AL7G13920
